Aromatic Compounds Degradation, B Ketoadipate pathway in Desulfosporosinus acidiphilus SJ4
Subsystem of EMBL GEMs Desulfosporosinus acidiphilus SJ4, a genome-scale metabolic model of Desulfosporosinus acidiphilus SJ4. It holds 4 reactions and 2 genes.
The model file names no subsystems; reactions are grouped by the subsystem or pathway that their identifiers have in BiGG, VMH, KEGG or MetaCyc, so a group may be only a fragment of its pathway.

- H2O + 5-Oxo-4,5-dihydrofuran-2-acetate → H+ + 3-Oxoadipate in the cytosol. 3-oxoadipate enol-lactone hydrolase (EC 3.1.1.24), encoded by WP_014825524.1 or WP_014826115.1.
- Succinyl-CoA + 3-Oxoadipate → 3-Oxoadipyl-CoA + Succinate in the cytosol. 3-oxoadipate CoA-transferase (EC 2.8.3.6), no gene assigned.
- O2 + 3,4-Dihydroxybenzoate → 2 H+ + Cis,cis-Butadiene-1,2,4-tricarboxylate in the cytosol. Protocatechuate 3 4 dioxygenase (EC 1.13.11.3), no gene assigned.
- H+ + Cis,cis-Butadiene-1,2,4-tricarboxylate → 4-Carboxymuconolactone in the cytosol. MUCCY kt (EC 5.5.1.2), no gene assigned.